Organism: Mycolicibacterium neoaurum VKM Ac-1815D. Proteins placed by automatic annotation (unreviewed entries).

Sub-pathway: succinyl-CoA from 2-oxoglutarate (dehydrogenase route)
Step 1 of 1: dihydrolipoyllysine-residue succinyltransferase (EC 2.3.1.61); oxoglutarate dehydrogenase (succinyl-transferring) (EC 1.2.4.2); 2-oxoglutarate decarboxylase (EC 4.1.1.71); 2-hydroxy-3-oxoadipate synthase (EC 2.2.1.5). Genes: kgd (D174_20615, V5XFL0)
  N(6)-[(R)-dihydrolipoyl]-L-lysyl-[protein] + succinyl-CoA = N(6)-[(R)-S(8)-succinyldihydrolipoyl]-L-lysyl-[protein] + CoA [RHEA:15213]
  N(6)-[(R)-lipoyl]-L-lysyl-[protein] + 2-oxoglutarate + H(+) = N(6)-[(R)-S(8)-succinyldihydrolipoyl]-L-lysyl-[protein] + CO2 [RHEA:12188]
  2-oxoglutarate + H(+) = succinate semialdehyde + CO2 [RHEA:10524]
  glyoxylate + 2-oxoglutarate + H(+) = 2-hydroxy-3-oxoadipate + CO2 [RHEA:14341]

Sub-pathway: succinate from succinyl-CoA (ligase route)
Step 1 of 1: succinate--CoA ligase (ADP-forming) (EC 6.2.1.5); succinate--CoA ligase (GDP-forming) (EC 6.2.1.4). Genes: sucD (D174_22520, V5XH64), sucC (D174_22525, V5XIB4)
  succinate + ATP + CoA = succinyl-CoA + ADP + phosphate [RHEA:17661]
  GTP + succinate + CoA = succinyl-CoA + GDP + phosphate [RHEA:22120]

Sub-pathway: fumarate from succinate (eukaryal route)
Step 1 of 1: succinate dehydrogenase (EC 1.3.5.1). Genes: D174_07950 (V5X946)
  a quinone + succinate = fumarate + a quinol [RHEA:40523]

Sub-pathway: (S)-malate from fumarate
Step 1 of 1: fumarate hydratase (EC 4.2.1.2). Genes: fumC (D174_21455, V5XGY7)
  (S)-malate = fumarate + H2O [RHEA:12460]

Sub-pathway: oxaloacetate from (S)-malate (quinone route)
Step 1 of 1: malate dehydrogenase (quinone) (EC 1.1.5.4). Genes: mqo (D174_11390, V5X9M6), mqo (D174_17650, V5XE30)
  (S)-malate + a quinone = a quinol + oxaloacetate [RHEA:46012]

Sub-pathway: isocitrate from oxaloacetate
Step 1 of 2: citrate synthase (unknown stereospecificity) (EC 2.3.3.16); citrate (Si)-synthase (EC 2.3.3.1). Genes: D174_03925 (V5X8Q2), gltA (D174_23070, V5XFP7)
  oxaloacetate + acetyl-CoA + H2O = citrate + CoA + H(+) [RHEA:16845]
Step 2 of 2: aconitate hydratase (EC 4.2.1.3); 2-methylisocitrate dehydratase (EC 4.2.1.99). Genes: D174_13435 (V5XAP8)
  citrate = D-threo-isocitrate [RHEA:10336]
  (2S,3R)-3-hydroxybutane-1,2,3-tricarboxylate = 2-methyl-cis-aconitate + H2O [RHEA:17941]

Not placed at a step:
Other members. Genes: D174_23090 (V5XII8)

Pathway: tricarboxylic acid cycle (carbohydrate metabolism) in Mycolicibacterium neoaurum VKM Ac-1815D.
